# Linoleic acid metabolism - Dalotia coriaria (greenhouse rove beetle)
KEGG pathway dcor00591
Organism: Dalotia coriaria (greenhouse rove beetle) (Eukaryotes > Animals > Insects > Coleoptera)
Projected from a reference pathway through KEGG orthologs, so not all of it need apply to this organism.
Only part of this genome's gene assignments is listed here.
Class: Metabolism > Lipid metabolism

[Reactions]
  Phosphatidylcholine => Linoleate. Phosphatidylcholine + H2O <=> 1-Acyl-sn-glycero-3-phosphocholine + Linoleate (R07064, EC 3.1.1.4). Catalysed by calcium-independent phospholipase A2: iPLA2-VIA (135793410).
